Lipoprotein biosynthesis (signal peptide cleavage) in Fulvivirga imtechensis AK7

Class: Protein modification. Proteins placed by automatic annotation (unreviewed entries).

Other members. Genes: lspA (C900_03145, L8JQ87)
